# Ascorbate and aldarate metabolism - Chryseobacterium carnipullorum
KEGG pathway ccau00053
Organism: Chryseobacterium carnipullorum (Prokaryotes > Bacteria > Bacteroidota > Chryseobacterium)
The steps and any description are KEGG's general ones. This genome's genes are matched to them by orthology.
Class: Metabolism > Carbohydrate metabolism

## UDP-GlcA/GalA biosynthesis, UDP-Glc => UDP-GlcA => UDP-GalA (module M00999, complete in this genome)
(1) UDP-glucose => UDP-glucuronate. UDP-glucose + H2O + 2 NAD+ <=> UDP-glucuronate + 2 NADH + 2 H+ (R00286, EC 1.1.1.22). Catalysed by UDPglucose 6-dehydrogenase: EG346_04375.
(2) UDP-glucuronate <=> UDP-D-galacturonate (R01385, EC 5.1.3.6). Catalysed by UDP-glucuronate 4-epimerase: EG346_07045.

## Further reactions
* L-Gulonate <=> L-Gulono-1,4-lactone. L-Gulono-1,4-lactone + H2O <=> L-Gulonate (R02933, EC 3.1.1.17). Catalysed by gluconolactonase: EG346_23350.
* L-Galactose => L-Galactono-1,4-lactone. L-Galactose + NAD+ <=> L-Galactono-1,4-lactone + NADH + H+ (R07675, EC 1.1.1.122). Catalysed by D-threo-aldose 1-dehydrogenase: EG346_18990.
* D-Glucuronolactone <=> D-Glucarate. D-Glucuronolactone + NAD+ + 2 H2O <=> D-Glucarate + NADH + H+ (R02957, EC 1.2.1.3). Catalysed by aldehyde dehydrogenase (NAD+): EG346_09385, EG346_14600, EG346_18125.
* 2,5-Dioxopentanoate <=> 2-Oxoglutarate. 2,5-Dioxopentanoate + NADP+ + H2O <=> 2-Oxoglutarate + NADPH + H+ (R00264, EC 1.2.1.3). Catalysed by aldehyde dehydrogenase (NAD+): EG346_09385, EG346_14600, EG346_18125.

## Modules complete in this genome
* UDP-GlcA/GalA biosynthesis, UDP-Glc => UDP-GlcA => UDP-GalA (M00999)
